RNA biosynthesis > organelle machinery > RNA polymerase activities
Eragrostis curvula, MapMan bin assignment (PLAZA 5.0)

Identifier: 15.6.1
Parent bin: RNA biosynthesis > organelle machinery
Child terms with annotated genes: RNA biosynthesis > organelle machinery > RNA polymerase activities > nuclear-encoded organellar RNA polymerase (NEP) (2); RNA biosynthesis > organelle machinery > RNA polymerase activities > plastid-encoded RNA polymerase (PEP) complex (27)

RNA biosynthesis > organelle machinery > RNA polymerase activities > nuclear-encoded organellar RNA polymerase (NEP) (2):
EJB05_41769, EJB05_44485

RNA biosynthesis > organelle machinery > RNA polymerase activities > plastid-encoded RNA polymerase (PEP) complex (27):
EJB05_03013, EJB05_03771, EJB05_03778, EJB05_03787, EJB05_16847, EJB05_17283, EJB05_18061, EJB05_18426, EJB05_18816, EJB05_19380, EJB05_22078, EJB05_23203, EJB05_23487, EJB05_28148, EJB05_29980, EJB05_34691, EJB05_36295, EJB05_38772, EJB05_38773, EJB05_39438, EJB05_46348, EJB05_49603, EJB05_49604, EJB05_51521, EJB05_51566,
EJB05_53575, EJB05_57548
